Organism: Streptomyces coelicoflavus. Proteins placed by automatic annotation (unreviewed entries).

Member: 2-phospho-L-lactate transferase (EC 2.7.8.28). Genes: fbiA (G3I46_20435, A0A6N9UQS8)
  enolpyruvoyl-2-diphospho-5'-guanosine + 7,8-didemethyl-8-hydroxy-5-deazariboflavin = dehydro coenzyme F420-0 + GMP + H(+) [RHEA:27510]
Member: coenzyme F420-0:L-glutamate ligase (EC 6.3.2.31); coenzyme F420-1:gamma-L-glutamate ligase (EC 6.3.2.34); dehydro coenzyme F420 reductase (EC 1.3.8.17). Genes: fbiB (G3I46_20440, A0A6N9URI0)
  oxidized coenzyme F420-0 + GTP + L-glutamate = oxidized coenzyme F420-1 + GDP + phosphate + H(+) [RHEA:30555]
  oxidized coenzyme F420-1 + GTP + L-glutamate = oxidized coenzyme F420-2 + GDP + phosphate + H(+) [RHEA:30523]
  oxidized coenzyme F420-0 + FMN + H(+) = dehydro coenzyme F420-0 + FMNH2 [RHEA:60360]

Pathway: coenzyme F420 biosynthesis (cofactor biosynthesis) in Streptomyces coelicoflavus.
